# Vancomycin resistance - Lysobacter capsici
KEGG pathway lcp01502
Organism: Lysobacter capsici (Prokaryotes > Bacteria > other Gammaproteobacteria > Lysobacter)
Genes are placed on KEGG's reference pathway by orthology. The organism may not use every step.
Class: Human Diseases > Drug resistance: antimicrobial

## Genes
LC55x_4747: D-ala-D-ala dipeptidase family protein [K08641; EC 3.4.13.22]
ddl (LC55x_4269): D-alanine--D-alanine ligase [K01921; EC 6.3.2.4]
alr (LC55x_2755): alanine racemase [K01775; EC 5.1.1.1]
LC55x_4274: UDP [K01929; EC 6.3.2.10]
mraY (LC55x_4273): phospho-N-acetylmuramoyl-pentapeptide-transferase [K01000; EC 2.7.8.13]
murG (LC55x_4271): undecaprenyldiphospho-muramoylpentapeptide beta-N-acetylglucosaminyltransferase [K02563; EC 2.4.1.227]
LC55x_3573: D-alanyl-D-alanine carboxypeptidase family protein [K07260; EC 3.4.17.14]
